Coenzyme A biosynthesis in Rothia aeria

Class: Cofactor biosynthesis. Proteins placed by automatic annotation (unreviewed entries).

Sub-pathway: CoA from (R)-pantothenate
Step 1 of 5: pantothenate kinase (EC 2.7.1.33). Genes: coaA (RA11412_2527, A0A2Z5R2Y3)
  (R)-pantothenate + ATP = (R)-4'-phosphopantothenate + ADP + H(+) [RHEA:16373]
Step 3 of 5: phosphopantothenoylcysteine decarboxylase (EC 4.1.1.36); phosphopantothenate--cysteine ligase (CTP) (EC 6.3.2.5). Genes: coaBC (RA11412_1871, A0A2Z5R0V0)
  N-[(R)-4-phosphopantothenoyl]-L-cysteine + H(+) = (R)-4'-phosphopantetheine + CO2 [RHEA:16793]
  (R)-4'-phosphopantothenate + L-cysteine + CTP = N-[(R)-4-phosphopantothenoyl]-L-cysteine + CMP + diphosphate + H(+) [RHEA:19397]
Step 4 of 5: pantetheine-phosphate adenylyltransferase (EC 2.7.7.3). Genes: coaD (RA11412_2085, A0A2Z5R1K7)
  (R)-4'-phosphopantetheine + ATP + H(+) = 3'-dephospho-CoA + diphosphate [RHEA:19801]
Step 5 of 5: dephospho-CoA kinase (EC 2.7.1.24). Genes: coaE (RA11412_1669, A0A2Z5QZT2)
  3'-dephospho-CoA + ATP = ADP + CoA + H(+) [RHEA:18245]
